Carbohydrate-active enzymes of one genome, by CAZy family (locus or protein name [GenBank protein]).
Glycoside Hydrolases (GH) in 43 proteins; GlycosylTransferases (GT) in 39 proteins; Carbohydrate Esterases (CE) in 4 proteins; Carbohydrate-Binding Modules (CBM) in 7 proteins

GH1 (2): NIZ16_11785 [UUL07982.1]; NIZ16_04520 (BglA) [UUL10776.1]
GH2 (2): NIZ16_03160 (EbgA) [UUL10536.1]; NIZ16_17550 [UUL09029.1]
GH3 (2): NIZ16_13790 (NagZ) [UUL08340.1]; NIZ16_08340 (BglX) [UUL11457.1]
GH4 (3): NIZ16_15735 [UUL08699.1]; NIZ16_10940 (CelF) [UUL11907.1]; NIZ16_00105 [UUL09971.1]
GH8 (1): NIZ16_00940 (BcsZ) [UUL12026.1]
GH13 (2): NIZ16_19945 (TreC) [UUL09443.1]; NIZ16_09950 (AmyA) [UUL11730.1]
GH23 (5): NIZ16_21160 [UUL09664.1]; NIZ16_06425 (MltF) [UUL11107.1]; NIZ16_04210 (MltC) [UUL12048.1]; NIZ16_13180 (EmtA) [UUL08231.1]; NIZ16_19205 (SltY) [UUL09320.1]
GH23+CBM50+CBM50 (1): NIZ16_18070 (MltD) [UUL09117.1]
GH24 (4): NIZ16_14555 [UUL08482.1]; NIZ16_08685 (RrrD) [UUL11519.1]; NIZ16_09595 [UUL11667.1]; NIZ16_09005 (fragment) [UUL11574.1]
GH25 (1): NIZ16_08505 [UUL11486.1]
GH31 (1): NIZ16_22005 (YihQ) [UUL09808.1]
GH37 (2): NIZ16_00995 [UUL10133.1]; NIZ16_13130 [UUL08221.1]
GH63 (1): NIZ16_03140 (YgjK) [UUL10532.1]
GH73 (1): NIZ16_13915 (FlgJ) [UUL08365.1]
GH77 (1): NIZ16_01605 (MalQ) [UUL10247.1]
GH102 (1): NIZ16_05010 (MltA) [UUL10865.1]
GH103 (1): NIZ16_05505 (MltB) [UUL10959.1]
GH104 (2): NIZ16_13520 [UUL08287.1]; NIZ16_06215 [UUL11074.1]
GH127 (1): NIZ16_00630 [UUL10070.1]
GH186 (2): NIZ16_14060 (MdoG) [UUL12137.1]; NIZ16_12170 (OpgD) [UUL08052.1]
GHnc (4): NIZ16_20660 (EtgA) [UUL12188.1]; NIZ16_00715 [UUL10086.1]; NIZ16_05730 [UUL10997.1]; NIZ16_13840 (YceG) [UUL08350.1]
GT2 (5): NIZ16_09100 [UUL11590.1]; NIZ16_14055 (MdoH) [UUL08391.1]; NIZ16_09130 [UUL11596.1]; NIZ16_07725 (ArnC) [UUL11345.1]; NIZ16_00470 (WaaH) [UUL10038.1]
GT4 (6): NIZ16_00395 (RfaG) [UUL10023.1]; NIZ16_09090 [UUL11588.1]; NIZ16_21255 [UUL09681.1]; NIZ16_00435 [UUL10031.1]; NIZ16_00410 (WaaB) [UUL10026.1]; NIZ16_23965 [UUL12410.1]
GT5 (1): NIZ16_01510 (GlgA) [UUL10229.1]
GT8 (2): NIZ16_00420 (RfaJ) [UUL10028.1]; NIZ16_00415 (WaaO) [UUL10027.1]
GT9 (5): NIZ16_00445 (RfaC) [UUL10033.1]; NIZ16_00405 [UUL10025.1]; NIZ16_00390 (RfaQ) [UUL10022.1]; NIZ16_00450 (RfaF) [UUL10034.1]; NIZ16_12765 [UUL08158.1]
GT19 (1): NIZ16_18215 (LpxB) [UUL09137.1]
GT20 (1): NIZ16_10110 (OtsA) [UUL11756.1]
GT26 (1): NIZ16_22420 (RffM) [UUL09875.1]
GT28 (1): NIZ16_18700 (MurG) [UUL09227.1]
GT30 (1): NIZ16_00385 (WaaA) [UUL10021.1]
GT35 (2): NIZ16_01600 (MalP) [UUL10246.1]; NIZ16_01515 (GlgP) [UUL10230.1]
GT44 (1): NIZ16_23855 [UUL12406.1]
GT51 (4): NIZ16_02535 (MtgA) [UUL10418.1]; NIZ16_18405 (MrcB) [UUL09173.1]; NIZ16_06600 (PbpC) [UUL11137.1]; NIZ16_01720 (MrcA) [UUL10269.1]
GT56 (1): NIZ16_22430 (RffT) [UUL09877.1]
GT73 (1): NIZ16_00430 (WaaZ) [UUL10030.1]
GT83 (1): NIZ16_07710 (ArnT) [UUL11342.1]
GT119 (2): NIZ16_16420 (MrdB) [UUL08812.1]; NIZ16_18705 (FtsW) [UUL09228.1]
GT120 (1): NIZ16_22425 (WzyE) [UUL09876.1]
GT121 (1): NIZ16_00440 (RfaL) [UUL10032.1]
GTnc (1): NIZ16_16765 (NrfB) [UUL08879.1]
CE8 (1): NIZ16_15635 [UUL08679.1]
CE9 (2): NIZ16_16185 (NagA) [UUL08775.1]; NIZ16_02885 (NagA) [UUL10482.1]
CE11 (1): NIZ16_18670 (LpxC) [UUL09221.1]
CBM34+GH13 (1): NIZ16_17370 (MalZ) [UUL08994.1]
CBM48+GH13 (2): NIZ16_01500 (GlgX) [UUL10227.1]; NIZ16_01495 (GlgB) [UUL10226.1]
CBM50 (3): NIZ16_04705 (ActS) [UUL10811.1]; NIZ16_10275 (MepM) [UUL11783.1]; NIZ16_05315 (NlpD) [UUL12057.1]

This is Escherichia albertii 155_2_TBG_A.